L-isoleucine biosynthesis in Geomicrobium halophilum

Class: Amino-acid biosynthesis. Proteins placed by automatic annotation (unreviewed entries).

Sub-pathway: 2-oxobutanoate from L-threonine
Step 1 of 1: threonine ammonia-lyase (EC 4.3.1.19). Genes: ilvA (HNR44_001030, A0A841PS15)
  L-threonine = 2-oxobutanoate + NH4(+) [RHEA:22108]

Sub-pathway: L-isoleucine from 2-oxobutanoate
Step 1 of 4: acetolactate synthase (EC 2.2.1.6). Genes: HNR44_000266 (A0A841PHE8), HNR44_000267 (A0A841PZS4)
  2 pyruvate + H(+) = (2S)-2-acetolactate + CO2 [RHEA:25249]
Step 2 of 4: ketol-acid reductoisomerase (NADP(+)) (EC 1.1.1.86); ketol-acid reductoisomerase [NAD(P)(+)] (EC 1.1.1.383). Genes: ilvC (HNR44_000268, A0A841PHV0)
  (2R)-2,3-dihydroxy-3-methylbutanoate + NADP(+) = (2S)-2-acetolactate + NADPH + H(+) [RHEA:22068]
  (2R,3R)-2,3-dihydroxy-3-methylpentanoate + NADP(+) = (S)-2-ethyl-2-hydroxy-3-oxobutanoate + NADPH + H(+) [RHEA:13493]
Step 3 of 4: dihydroxy-acid dehydratase (EC 4.2.1.9). Genes: ilvD (HNR44_002727, A0A841PPI0)
  (2R)-2,3-dihydroxy-3-methylbutanoate = 3-methyl-2-oxobutanoate + H2O [RHEA:24809]
  (2R,3R)-2,3-dihydroxy-3-methylpentanoate = (S)-3-methyl-2-oxopentanoate + H2O [RHEA:27694]
Step 4 of 4: branched-chain-amino-acid transaminase (EC 2.6.1.42). Genes: ilvE (HNR44_000265, A0A841PM65), HNR44_002266 (A0A841PZD5)
  L-isoleucine + 2-oxoglutarate = (S)-3-methyl-2-oxopentanoate + L-glutamate [RHEA:24801]
  L-valine + 2-oxoglutarate = 3-methyl-2-oxobutanoate + L-glutamate [RHEA:24813]
  L-leucine + 2-oxoglutarate = 4-methyl-2-oxopentanoate + L-glutamate [RHEA:18321]
